UDP-N-acetyl-alpha-D-glucosamine biosynthesis in Thermogladius calderae 1633

Class: Nucleotide-sugar biosynthesis. Proteins placed by automatic annotation (unreviewed entries).

Sub-pathway: UDP-N-acetyl-alpha-D-glucosamine from N-acetyl-alpha-D-glucosamine 1-phosphate
Step 1 of 1: UDP-N-acetylglucosamine diphosphorylase (EC 2.7.7.23); glucosamine-1-phosphate N-acetyltransferase (EC 2.3.1.157). Genes: TCELL_0401 (I3TDI8)
  N-acetyl-alpha-D-glucosamine 1-phosphate + UTP + H(+) = UDP-N-acetyl-alpha-D-glucosamine + diphosphate [RHEA:13509]
  alpha-D-glucosamine 1-phosphate + acetyl-CoA = N-acetyl-alpha-D-glucosamine 1-phosphate + CoA + H(+) [RHEA:13725]
